Morganella morganii MM6005
==========================

Carbohydrate-active enzymes of this genome, by CAZy family (locus or protein name [GenBank protein]).
Taxonomy ID: 582
Lineage: cellular organisms; Bacteria; Pseudomonadati; Pseudomonadota; Gammaproteobacteria; Enterobacterales; Morganellaceae; Morganella
Glycoside Hydrolases (GH) in 23 proteins; GlycosylTransferases (GT) in 31 proteins; Carbohydrate Esterases (CE) in 3 proteins; Auxiliary Activitys (AA) in 1 proteins; Carbohydrate-Binding Modules (CBM) in 3 proteins

GH2 (1): WKR05_18335 (EbgA) [WYK48988.1]
GH3 (2): WKR05_12905 [WYK47980.1]; WKR05_19690 (NagZ) [WYK49233.1]
GH23 (4): WKR05_07800 (MltC) [WYK50695.1]; WKR05_05455 (MltF) [WYK50268.1]; WKR05_13405 (SltY) [WYK48067.1]; WKR05_01005 [WYK49440.1]
GH23+CBM50+CBM50 (1): WKR05_15160 (MltD) [WYK48395.1]
GH24 (7): WKR05_18830 [WYK49070.1]; WKR05_19955 [WYK49282.1]; WKR05_03355 [WYK49876.1]; WKR05_04425 [WYK50077.1]; WKR05_19285 [WYK51340.1]; WKR05_01295 [WYK49496.1]; WKR05_15255 [WYK48413.1]
GH73 (1): WKR05_04905 (FlgJ) [WYK50164.1]
GH102 (1): WKR05_13860 (MltA) [WYK48152.1]
GH103 (1): WKR05_03060 [WYK49823.1]
GHnc (5): WKR05_03520 [WYK49906.1]; WKR05_08000 [WYK50734.1]; WKR05_08475 [WYK50816.1]; WKR05_00135 [WYK47574.1]; WKR05_19655 (MltG) [WYK49226.1]
GT2 (6): WKR05_12265 (fragment) [WYK51292.1]; WKR05_12455 [WYK47898.1]; WKR05_00855 [WYK49410.1]; WKR05_04715 [WYK50128.1]; WKR05_12435 [WYK47894.1]; WKR05_01070 (ArnC) [WYK49452.1]
GT4 (3): WKR05_12245 [WYK47863.1]; WKR05_12420 [WYK47891.1]; WKR05_12415 [WYK47890.1]
GT9 (4): WKR05_12400 (RfaF) [WYK47887.1]; WKR05_12425 (RfaQ) [WYK47892.1]; WKR05_12405 (RfaC) [WYK47888.1]; WKR05_04275 [WYK50050.1]
GT19 (1): WKR05_14025 (LpxB) [WYK48183.1]
GT25 (1): WKR05_16565 [WYK48658.1]
GT26 (1): WKR05_09885 (WecG) [WYK51070.1]
GT28 (1): WKR05_17895 (MurG) [WYK48909.1]
GT30 (1): WKR05_12430 (WaaA) [WYK47893.1]
GT51 (5): WKR05_16660 (PbpC) [WYK48677.1]; WKR05_10835 (MrcA) [WYK47618.1]; WKR05_16520 (MtgA) [WYK48651.1]; WKR05_05310 (PbpC) [WYK50239.1]; WKR05_14995 (MrcB) [WYK48363.1]
GT56 (1): WKR05_09895 [WYK51072.1]
GT83 (2): WKR05_01085 (ArnT) [WYK49455.1]; WKR05_01100 (ArnT) [WYK49457.1]
GT101 (1): WKR05_12565 (fragment) [WYK47918.1]
GT119 (2): WKR05_07255 (MrdB) [WYK50600.1]; WKR05_17890 (FtsW) [WYK48908.1]
GT120 (1): WKR05_09890 (WzyE) [WYK51071.1]
GT121 (1): WKR05_12450 [WYK47897.1]
CE9 (2): WKR05_17460 (NagA) [WYK48825.1]; WKR05_07090 (NagA) [WYK50574.1]
CE11 (1): WKR05_17925 (LpxC) [WYK48915.1]
AA10 (1): WKR05_12835 [WYK47971.1]
CBM50 (2): WKR05_14185 (NlpD) [WYK48208.1]; WKR05_03450 (MepM) [WYK51370.1]